Organism: Parasutterella excrementihominis YIT 11859
Category: Metabolite Pathway / Metabolic
Propagated by homology from SMP0000812

Reactions among these elements
1. 2 Argininosuccinic acid => Fumaric acid + L-Arginine; catalyst: Argininosuccinate lyase, argininosuccinate lyase
2. Ornithine + Carbamoyl phosphate => Phosphate + Hydrogen Ion + Citrulline; catalyst: ornithine carbamoyltransferase , Ornithine carbamoyltransferase
3. N-Acetyl-L-glutamic acid + Adenosine triphosphate => Adenosine diphosphate + N-Acetyl-L-glutamyl 5-phosphate; catalyst: acetylglutamate kinase
4. Agmatine + Water => Urea + Putrescine; catalyst: agmatinase

Proteins
Argininosuccinate lyase; Acetylglutamate kinase; Aminotransferase; Biotin carboxylase; Reductase; Ammonium transporter; Glutamine synthetase; Gamma-glutamyl phosphate reductase; Succinyl-diaminopimelate desuccinylase; N-acetyl-gamma-glutamyl-phosphate reductase; Ornithine carbamoyltransferase; Agmatinase; CTP synthase

Genes in the diagram
argH, argD, HMPREF9439_00227

Compounds and other labels in the diagram
4-(Glutamylamino) butanoate; 4-(γ-glutamylamino)butanal; 4-Aminobutyraldehyde; Acetic acid; Acetyl-CoA; Agmatine; Ammonium; Argininosuccinic acid; Carbamoyl phosphate; Citrulline; D-Glutamine; Fumaric acid; L-Arginine; L-Aspartic acid; L-Glutamic acid; L-Glutamine; molybdenum cofactor; N-Acetyl-L-glutamate 5-semialdehyde; N-Acetyl-L-glutamic acid; N-Acetyl-L-glutamyl 5-phosphate; N-Acetylornithine;  N2-succinyl-L-arginine; N2-Succinyl-L-glutamic acid 5-semialdehyde; N2-Succinyl-L-ornithine;  N2-succinylglutamate; NAD; NADH; NAD  H+; NADP; NADPH; Ornithine; Oxoglutaric acid; Protein; Putrescine; Succinic acid; Succinic acid semialdehyde; Succinyl-CoA; γ-Aminobutyric acid; γ-glutamyl-L-putrescine

Description
The metabolism of L-arginine starts with the acetylation of L-glutamic acid resulting in a N-acetylglutamic acid while releasing a coenzyme A and a hydrogen ion. N-acetylglutamic acid is then phosphorylated via an ATP driven acetylglutamate kinase which yields a N-acetyl-L-glutamyl 5-phosphate. This compound undergoes a NDPH dependent reduction resulting in N-acetyl-L-glutamate 5-semialdehyde, which then reacts with L-glutamic acid through a acetylornithine aminotransferase / N-succinyldiaminopimelate aminotransferase to produce an N-acetylornithine. Next N-acetylornithine is deacetylated through a acetylornithine deacetylase yielding an ornithine. L-glutamine is used to synthesize carbamoyl phosphate through the interaction of L-glutamine, water, ATP, and hydrogen carbonate. This reaction yields ADP, L-glutamic acid, phosphate, and hydrogen ion. Carbamoyl phosphate and ornithine are used to catalyze the production of citrulline through an ornithine carbamoyltransferase. Citrulline reacts with L-aspartic acid through an ATP dependent enzyme, argininosuccinate synthase to produce pyrophosphate, AMP and argininosuccinic acid. Argininosussinic acid is then lyase to produce L-arginine and fumaric acid. L-arginine can be metabolized into succinic acid by two different sets of reactions: 1. Arginine reacts with succinyl-CoA through a arginine N-succinyltransferase resulting in N2-succinyl-L-arginine while releasing CoA and Hydrogen Ion. N2-succinyl-L-arginine is then dihydrolase to produce a N2-succinyl-L-ornithine through a N-succinylarginine dihydrolase which in turn reacts with oxoglutaric acid through succinylornithine transaminase resulting in L-glutamic acid and N2-succinyl-L-glutamic acid 5-semialdehyde. Next N2-succinyl-L-glutamic acid 5-semialdehyde reacts with a NAD dependent dehydrogenase resulting in N2-succinylglutamate and releases NADH and hydrogen ion. Finally, N2-succinylglutamate reacts with water through a succinylglutamate desuccinylase resulting in L-glutamic acid and a succinic acid. The succinic acid is then incorporated in the TCA cycle 2. Argine reacts with carbon dioxide and a hydrogen ion through a biodegradative arginine decarboxylase, resulting in Agmatine. Agmatine is transformed into putrescine by reacting with water and an agmatinase, and releasing urea. Putrescine can be metabolized by reaction with either l-glutamic acid or oxoglutaric acid. If putrescine reacts with L-glutamic acid, it reacts through an ATP mediated gamma-glutamylputrescine producing a hydrogen ion, ADP, phosphate and gamma-glutamyl-L-putrescine. Gamma-glutamyl-L-putrescine is reduced via interactions with oxygen, water and a gamma-glutamylputrescine oxidoreductase resulting in ammonium, hydrogen peroxide and 4-gamma-glutamylamino butanal. Dehydrogenated through a NADP mediated reaction lead by gamma-glutamyl-gamma-aminobutaryaldehyde dehydrogenase, 4-gamma-glutamylamino butanal is converted into hydrogen ions, NADPH and 4-glutamylamino butanoate. In turn, the latter compound reacts with water through a gamma-glutamyl-gamma-aminobutyrate hydrolase resulting in L-glutamic acid and Gamma aminobutyric acid. On the other hand, if putrescine reacts with oxoglutaric acid through a putrescine aminotransferase, it results in L-glutamic acid, and a 4-aminobutyraldehyde, which continues and reacts with water through a NAD dependent gamma aminobutyraldehyde dehydrogenase resulting in hydrogen ion, NADH and gamma-aminobutyric acid. Gamma Aaminobutyric acid reacts with oxoglutaric acid through 4-aminobutyrate aminotransferase resulting in L-glutamic acid and succinic acid semialdehyde. Succinic acid semialdehyde then reacts with either NADP or NAD to produce succinic acid through succinate-semialdehyde dehydrogenase or aldehyde dehydrogenase-like protein yneI respectively. Succinic acid can then be integrated in the TCA cycle.

Pathway: Arginine Metabolism (SMP0509186)